One subsystem of EMBL GEMs Lactobacillus coryniformis subsp coryniformis KCTC 3167 DSM 20001, a genome-scale metabolic model of Lactobacillus coryniformis subsp coryniformis KCTC 3167 DSM 20001: 5 reactions and 2 genes.
The model file names no subsystems; reactions are grouped by the subsystem or pathway that their identifiers have in BiGG, VMH, KEGG or MetaCyc, so a group may be only a fragment of its pathway.

- Nicotinamide adenine dinucleotide + R Acetoin -> H+ + Nicotinamide adenine dinucleotide - reduced + Diacetyl in the cytosol. Acetoin dehydrogenase (EC 1.1.1.303), encoded by WP_010011449.1.
- Nicotinamide adenine dinucleotide phosphate + R Acetoin -> H+ + Nicotinamide adenine dinucleotide phosphate - reduced + Diacetyl in the cytosol. Acetoin dehydrogenase, encoded by WP_010011449.1.
- ATP + Butyrate (n-C4:0) -> ADP + Butanoyl phosphate in the cytosol. Butyrate kinase (EC 2.7.2.7), no gene assigned.
- Butanoyl-CoA + Phosphate <-> Coenzyme A + Butanoyl phosphate in the cytosol. Phosphate butyryltransferase (EC 2.3.1.19), encoded by WP_003677876.1.
- CO2 + H2O <-> H+ + Bicarbonate in the cytosol. HCO3 equilibration reaction (EC 4.2.1.1), spontaneous (no gene).

Subsystem: Butanoate metabolism